Flavobacterium_frigidarium_A8_bc54__testmultiplegenomes.RAST.fbamodel (TheMEMOLab/SalmonMicrobialGenomeAtlas_SMGA): Nitrogen metabolism
Organism: Flavobacterium frigidarium
4 reactions and 9 genes.
The model file names no subsystems; reactions are grouped by the subsystem or pathway that their identifiers have in BiGG, VMH, KEGG or MetaCyc, so a group may be only a fragment of its pathway.

- 3 NADH + 5 H+ + Nitrite → 2 H2O + 3 NAD + NH3 in the cytosol_0. ammonium-hydroxide:NADP+ oxidoreductase (EC 1.6.6.-, 1.7.1.15, 1.7.1.4), encoded by Flavobacterium_frigidarium_A8_bc54__testmultiplegenomes.RAST.CDS.2404 or (Flavobacterium_frigidarium_A8_bc54__testmultiplegenomes.RAST.CDS.2365 and Flavobacterium_frigidarium_A8_bc54__testmultiplegenomes.RAST.CDS.2364 and (Flavobacterium_frigidarium_A8_bc54__testmultiplegenomes.RAST.CDS.2349 or Flavobacterium_frigidarium_A8_bc54__testmultiplegenomes.RAST.CDS.2347 or Flavobacterium_frigidarium_A8_bc54__testmultiplegenomes.RAST.CDS.2350 or Flavobacterium_frigidarium_A8_bc54__testmultiplegenomes.RAST.CDS.2348)).
- H+ + H2CO3 ⇌ H2O + CO2 in the cytosol_0. carbonate hydro lyase carbon dioxide forming (EC 4.2.1.1), encoded by Flavobacterium_frigidarium_A8_bc54__testmultiplegenomes.RAST.CDS.4269 or Flavobacterium_frigidarium_A8_bc54__testmultiplegenomes.RAST.CDS.2286.
- 3 NADPH + 5 H+ + Nitrite → 2 H2O + 3 NADP + NH3 in the cytosol_0. Nitrite reductase NADPH (EC 1.7.1.4), encoded by Flavobacterium_frigidarium_A8_bc54__testmultiplegenomes.RAST.CDS.2364 or Flavobacterium_frigidarium_A8_bc54__testmultiplegenomes.RAST.CDS.2404 or Flavobacterium_frigidarium_A8_bc54__testmultiplegenomes.RAST.CDS.2365.
- 2 H+ + Carbamate → CO2 + NH3 in the cytosol_0. carbamate hydro-lyase (EC 3.5.1.110, 4.2.1.104), encoded by unknown gene.